Organism: Solanum lycopersicum
Source: MapMan bin assignment (MapMan store resource 539)

Genes assigned to this bin (2):
- Solyc09g083003
- LOC101248783 (endonuclease III homolog 1, chloroplastic)

MapMan bin: DNA damage response > base excision repair (BER) > bifunctional glycosylase-lyase and endonuclease (NTH)
Identifier: 14.5.11
Parent bin: DNA damage response > base excision repair (BER)
